Pathway: Exopolysaccharide biosynthesis - Methylovorus glucosotrophus
KEGG pathway mei00543
Organism: Methylovorus glucosotrophus (Prokaryotes > Bacteria > Betaproteobacteria > Methylovorus)
Genes are placed on KEGG's reference pathway by orthology. The organism may not use every step.
Class: Metabolism > Glycan biosynthesis and metabolism

Genes
Msip34_2155: Serine O-acetyltransferase [K00640; EC 2.3.1.30]
Msip34_1845: serine O-acetyltransferase [K00640; EC 2.3.1.30]
Msip34_1822: glycosyl transferase, WecB/TagA/CpsF family [K13660; EC 2.4.1.-]
Msip34_1831: ExoV-like protein [K16563]
Msip34_1829: putative galactosyl transferase [K25911]
